FMN biosynthesis in Pontibacter lucknowensis

Class: Cofactor biosynthesis. Proteins placed by automatic annotation (unreviewed entries).

Sub-pathway: FMN from riboflavin (ATP route)
Step 1 of 1: riboflavin kinase (EC 2.7.1.26); FAD synthase (EC 2.7.7.2). Genes: SAMN05421545_3542 (A0A1N7ASD5)
  riboflavin + ATP = FMN + ADP + H(+) [RHEA:14357]
  FMN + ATP + H(+) = FAD + diphosphate [RHEA:17237]
